UMP biosynthesis via de novo pathway in Citrifermentans bemidjiense Bem

Class: Pyrimidine metabolism. Proteins placed by automatic annotation (unreviewed entries).

Sub-pathway: (S)-dihydroorotate from bicarbonate
Step 1 of 3: carbamoyl-phosphate synthase (glutamine-hydrolyzing) (EC 6.3.5.5); glutaminase (EC 3.5.1.2). Genes: carA (Gbem_1898, B5EB51)
  hydrogencarbonate + L-glutamine + 2 ATP + H2O = carbamoyl phosphate + L-glutamate + 2 ADP + phosphate + 2 H(+) [RHEA:18633]
  L-glutamine + H2O = L-glutamate + NH4(+) [RHEA:15889]
Step 1 of 3: carbamoyl-phosphate synthase (glutamine-hydrolyzing) (EC 6.3.5.5); carbamoyl-phosphate synthase (ammonia) (EC 6.3.4.16). Genes: carB (Gbem_1900, B5EB53)
  hydrogencarbonate + L-glutamine + 2 ATP + H2O = carbamoyl phosphate + L-glutamate + 2 ADP + phosphate + 2 H(+) [RHEA:18633]
  hydrogencarbonate + NH4(+) + 2 ATP = carbamoyl phosphate + 2 ADP + phosphate + 2 H(+) [RHEA:18029]

Sub-pathway: UMP from orotate
Step 1 of 2: orotate phosphoribosyltransferase (EC 2.4.2.10). Genes: pyrE (Gbem_2328, B5EF31)
  orotidine 5'-phosphate + diphosphate = orotate + 5-phospho-alpha-D-ribose 1-diphosphate [RHEA:10380]

Not placed at a step:
Other members. Genes: pyrK (Gbem_2400, B5EFU5)
